(R)-pantothenate biosynthesis in Trichoderma guizhouense

Class: Cofactor biosynthesis. Proteins placed by automatic annotation (unreviewed entries).

Sub-pathway: (R)-pantoate from 3-methyl-2-oxobutanoate
Step 1 of 2: 3-methyl-2-oxobutanoate hydroxymethyltransferase (EC 2.1.2.11). Genes: A0O28_0030930 (A0A1T3CLL0)
  (6R)-5,10-methylene-5,6,7,8-tetrahydrofolate + 3-methyl-2-oxobutanoate + H2O = 2-dehydropantoate + (6S)-5,6,7,8-tetrahydrofolate [RHEA:11824]

Sub-pathway: (R)-pantothenate from (R)-pantoate and beta-alanine
Step 1 of 1: pantoate--beta-alanine ligase (AMP-forming) (EC 6.3.2.1). Genes: A0O28_0036480 (A0A1T3CNA9)
  (R)-pantoate + beta-alanine + ATP = (R)-pantothenate + AMP + diphosphate + H(+) [RHEA:10912]
